Adra1b
Organism: Rattus norvegicus (translated from human by orthology)
Evidence: text mining, prediction, high-throughput screens or automatic expansion of pathway diagrams; not curated as such by hand
Identifier: Q6IRH4

Text-mined or predicted regulation:
1. Rps6ka3 acts on Adra1b [NetworKIN; PMID 17570479]
2. Foxd2 induces transcription of Adra1b [ExTRI; PMID 8381435, 9287317]
3. Sp1 (Transcription factor Sp1) induces transcription of Adra1b [ExTRI; PMID 9287317]
4. Transcription factors without a cited paper, each regulates transcription of Adra1b: A0A8I5ZMQ8, A6IHU9, Egr1, Esr1, Fos, Foxa1, Foxp1, Gata3, Tal1, Tfap2c [PAZAR, DoRothEA confidence D]; Hnf1b [ReMap, DoRothEA confidence D]; Nfix [RegNetwork, TRED, DoRothEA confidence D]; Nr3c1 [ENCODE-proximal]